Pathway: Caprolactam degradation - Pseudarthrobacter oxydans
KEGG pathway pok00930
Organism: Pseudarthrobacter oxydans (Prokaryotes > Bacteria > Actinomycetota > Pseudarthrobacter)
The steps and any description are KEGG's general ones. This genome's genes are matched to them by orthology.
Class: Metabolism > Xenobiotics biodegradation and metabolism

## Reactions
  epsilon-Caprolactone => 6-Hydroxyhexanoic acid. epsilon-Caprolactone + H2O <=> 6-Hydroxyhexanoic acid (R03751, EC 3.1.1.17). Catalysed by gluconolactonase: SMD14_09530.
  Adipate semialdehyde => Adipate. Adipate semialdehyde + NADP+ + H2O <=> Adipate + NADPH + H+ (R05099, EC 1.2.1.4). Catalysed by NADP-dependent aldehyde dehydrogenase: SMD14_16620.
  5-Carboxy-2-pentenoyl-CoA => (3S)-3-Hydroxyadipyl-CoA. 5-Carboxy-2-pentenoyl-CoA + H2O <=> (3S)-3-Hydroxyadipyl-CoA (R06942, EC 4.2.1.17). Catalysed by enoyl-CoA hydratase: SMD14_00410, SMD14_02685.

## Compounds on the reference map, across all species
Cyclohexanone; Cyclohexylamine; Cyclohexanol; 2-Hydroxycyclohexan-1-one; N-(6-Aminohexanoyl)-6-aminohexanoate; epsilon-Caprolactone; 3-Oxoadipyl-CoA; 6-Aminohexanoate; Cyclohexylsulfamate; 6-Hydroxyhexan-6-olide; trans-1,2-Cyclohexanediol; 1,8-Diazacyclotetradecane-2,9-dione; Adipate semialdehyde; 6-Hydroxyhexanoic acid; Adipate; Cyclohexane-1,2-dione; epsilon-Caprolactam; Cyclohexane; N-Cyclohexylformamide; Cyclohexyl isocyanide; cis-1,2-Cyclohexanediol; Adipyl-CoA; 5-Carboxy-2-pentenoyl-CoA; (3S)-3-Hydroxyadipyl-CoA; [N-(6-Aminohexanoyl)]n; 6-Aminohexanoate cyclic oligomer

## Related pathways
  Benzoate degradation
